4 hydroxyphenylacetate catabolism in Lihuaxuella thermophila DSM 46701
Subsystem of EMBL GEMs Lihuaxuella thermophila DSM 46701, a genome-scale metabolic model of Lihuaxuella thermophila DSM 46701. It holds 4 reactions and 5 genes.
The model file names no subsystems; reactions are grouped by the subsystem or pathway that their identifiers have in BiGG, VMH, KEGG or MetaCyc, so a group may be only a fragment of its pathway.

reaction | equation | compartment | EC | gene rule | PMID
3 4 dihydroxyphenylacetate 2 3 dioxygenase | O2 + 3-4-Dihydroxyphenylacetate → H+ + 2-Hydroxy-5-carboxymethylmuconate-Semialdehyde | cytosol | 1.13.11.15 | - | -
4 carboxy 2 hydroxymuconate 6 semialdehyde dehydrogenase | H2O + NAD+ + 2-Hydroxy-5-carboxymethylmuconate-Semialdehyde → 2 H+ + NADH + 5-Carboxymethyl-2-hydroxymuconate | cytosol | 1.2.1.60 | WP_089966052.1 or WP_089967225.1 | -
5 carboxymethyl 2 hydroxymuconate delta isomerase | 5-Carboxymethyl-2-hydroxymuconate → 5-Carboxy-2-oxohept-3-enedioate | cytosol | 5.3.3.10 | WP_089967311.1 | -
5 carboxy 2 oxohept 3 enedioate decarboxylation | H+ + 5-Carboxy-2-oxohept-3-enedioate → CO2 + 2-Hydroxyhepta-2-4-dienedioate | cytosol | - | WP_089964702.1 or WP_089966073.1 | -